Arginine and proline metabolism in Brevibacillus agri BAB 2500
Subsystem of AGORA2 Brevibacillus agri BAB 2500, a genome-scale metabolic model of Brevibacillus agri BAB 2500, version 2.01. It holds 33 reactions and 52 genes.

1. trans-4-Hydroxy-L-proline 2-epimerase (4HPROI), EC 5.1.1.8
   trans-4-hydroxy-L-proline ⇌ cis-4-Hydroxy-D-proline  (cytosol)
   Genes: g.25856.CDS.4500

2. cis-4-Hydroxy-D-proline:oxygen oxidoreductase (deaminating) (4HPROOX), EC 1.4.3.3
   cis-4-Hydroxy-D-proline + O2 → 1-Pyrroline-4-hydroxy-2-carboxylate + Hydrogen peroxide + H+  (cytosol)
   Genes: g.25856.CDS.4311

3. 1-Pyrroline-4-hydroxy-2-carboxylate aminohydrolase (decyclizing) (1P4H2CBXLAH), EC 3.5.4.22
   1-Pyrroline-4-hydroxy-2-carboxylate + H2O + H+ ⇌ 2,5-Dioxopentanoate + Ammonium  (cytosol)
   Genes: ((g.25856.CDS.4894)) or ((g.25856.CDS.1059))

4. 5-deoxyadenosine nuclosidase (5DOAN)
   5-Deoxyadenosine + H2O → 5-deoxyribose + Adenine  (cytosol)

5. N-acetylornithine carbamoyltransferase (ACOCT), EC 2.1.3.9
   N(2)-acetyl-L-ornithine + Carbamoyl phosphate → N-Acetyl-L-citrulline + phosphate  (cytosol)
   Genes: 1246477.3.peg.1849

6. acetylornithine transaminase (ACOTA), EC 2.6.1.11
   N(2)-acetyl-L-ornithine + 2-Oxoglutarate ⇌ 2-acetamido-5-oxopentanoate + L-glutamate  (cytosol)
   Genes: 1246477.3.1843_7.peg or 1246477.3.1844_7.peg

7. glutamate 5-kinase (GLU5K), EC 2.7.2.11
   ATP + L-glutamate → ADP + L-Glutamate 5-phosphate  (cytosol)
   Genes: 1246477.3.92.peg

8. Glutamate-5-semialdehyde dehydrogenase, reversible (G5SDr), EC 1.2.1.41
   L-Glutamate 5-phosphate + H+ + NADPH ⇌ L-Glutamate 5-semialdehyde + NADP+ + phosphate  (cytosol)
   Genes: 1246477.3.93.peg

9. ornithine transacetylase (ORNTAC), EC 2.3.1.35
   N(2)-acetyl-L-ornithine + L-glutamate ⇌ N-acetyl-L-glutamate(2-) + Ornithine  (cytosol)
   Genes: 1246477.3.3316_17.peg or 1246477.3.3801_17.peg or 1246477.3.775_17.peg

10. putative succinylornthine synthesis (hypothetical reaction) (HYPSUCORNS)
   Ornithine + Succinate → H2O + N2-Succinyl-L-ornithine  (cytosol)

11. ornithine cyclodeaminase (ORNCD), EC 4.3.1.12
   Ornithine → Ammonium + L-proline  (cytosol)
   Genes: 1246477.3.1136.peg or 1246477.3.4982.peg

12. L-ProlineNADP+ 5-oxidoreductase (P5CRyr), EC 1.5.1.2
   NADP+ + L-proline ⇌ 1-Pyrroline-5-carboxylate + 2 H+ + NADPH  (cytosol)
   Genes: 1246477.3.peg.657 or 1246477.3.peg.94

13. L-ProlineNAD+ 5-Oxidoreductase (PRO1x), EC 1.5.1.2, 1.5.99.8
   NAD+ + L-proline → 1-Pyrroline-5-carboxylate + 2 H+ + NADH  (cytosol)
   Genes: g.25856.CDS.8 or g.25856.CDS.561

14. Proline Dehydrogenase (PROD2), EC 1.5.-.-, 1.5.99.8
   FAD + L-proline → 1-Pyrroline-5-carboxylate + FADH2 + H+  (cytosol)
   Genes: g.25856.CDS.2228 or g.25856.CDS.1992

15. proline racemase (PROLR), EC 5.1.1.4
   L-proline ⇌ D-proline  (cytosol)
   Genes: g.25856.CDS.4500

16. ornithine transaminase (ORNTA), EC 2.6.1.13
   2-Oxoglutarate + Ornithine → L-Glutamate 5-semialdehyde + L-glutamate  (cytosol)
   Genes: g.25856.CDS.93

17. Adenosylmethionine Decarboxylase (ADMDCr), EC 4.1.1.50
   S-Adenosyl-L-methionine + H+ ⇌ S-Adenosylmethioninamine + CO2  (cytosol)
   Genes: ((g.25856.CDS.2756)) or ((g.25856.CDS.3652))

18. allophanate hydrolase (ALPHNH), EC 3.5.1.54
   Allophanate + H2O + 3 H+ → 2 CO2 + 2 Ammonium  (cytosol)
   Genes: (g.25856.CDS.4945) and (g.25856.CDS.4825)

19. arginine decarboxylase (ARGDC), EC 4.1.1.19
   L-arginine + H+ → agmatinium(2+) + CO2  (cytosol)
   Genes: g.25856.CDS.2038 or g.25856.CDS.3541

20. agmatinase (AGMT), EC 3.5.3.11
   agmatinium(2+) + H2O → Putrescine + Urea  (cytosol)
   Genes: g.25856.CDS.2421

21. Putrescine Transaminase (PTRCTA), EC 2.6.1.29
   2-Oxoglutarate + Putrescine → 4-Aminobutanal + L-glutamate  (cytosol)
   Genes: g.25856.CDS.2001

22. urease (UREA), EC 3.5.1.5
   H2O + 2 H+ + Urea → CO2 + 2 Ammonium  (cytosol)
   Genes: g.25856.CDS.2235

23. L-Erythro-4-Hydroxyglutamate:2-Oxoglutarate Aminotransferase (EHGLAT), EC 2.6.1.1
   2-Oxoglutarate + erythro-4-hydroxy-L-glutamate(1-) → 4-hydroxy-2-oxoglutarate(2-) + L-glutamate  (cytosol)
   Genes: g.25856.CDS.2322 or g.25856.CDS.2834 or g.25856.CDS.1147 or g.25856.CDS.2781 or g.25856.CDS.4600 or g.25856.CDS.822 or g.25856.CDS.246 or g.25856.CDS.1905 or g.25856.CDS.428 or g.25856.CDS.5181 or g.25856.CDS.944 or g.25856.CDS.1793 or g.25856.CDS.2907 or g.25856.CDS.3259 or g.25856.CDS.3373

24. gamma-glutamyl-gamma aminobutyric acid dehydrogenase (GGGABADr), EC 1.2.1.-
   gamma-glutamyl-gamma-butyraldehyde + H2O + NADP+ ⇌ gamma-glutamyl-gamma aminobutyric acid + 2 H+ + NADPH  (cytosol)
   Genes: g.25856.CDS.4182

25. Gamma-glutamyl-gamma aminobutyric acid dehydrogenase, NAD (GGGABARr), EC 1.2.1.-
   gamma-glutamyl-gamma-butyraldehyde + H2O + NAD+ ⇌ gamma-glutamyl-gamma aminobutyric acid + 2 H+ + NADH  (cytosol)
   Genes: g.25856.CDS.4182

26. methylthioadenosine nucleosidase (MTAN), EC 3.2.2.16
   5-Methylthioadenosine + H2O → 5-Methylthio-D-ribose + Adenine  (cytosol)
   Genes: (g.25856.CDS.2730 or g.25856.CDS.286) and (g.25856.CDS.2730 or g.25856.CDS.286)

27. 5-methylthioribose kinase (MTRK), EC 2.7.1.100
   5-Methylthio-D-ribose + ATP → 5-Methylthio-5-deoxy-D-ribose 1-phosphate + ADP + H+  (cytosol)
   Genes: g.25856.CDS.656

28. 5-Methylthioribose-1-Phosphate Isomerase (MTRI), EC 5.3.1.23
   5-Methylthio-5-deoxy-D-ribose 1-phosphate ⇌ 5-Methylthio-5-deoxy-D-ribulose 1-phosphate  (cytosol)
   Genes: g.25856.CDS.107

29. 5-Methylthio-5-Deoxy-D-Ribulose 1-Phosphate Dehydratase (MDRPD), EC 4.2.1.109
   5-Methylthio-5-deoxy-D-ribulose 1-phosphate → 2,3-diketo-5-methylthio-1-phosphopentane + H2O  (cytosol)
   Genes: g.25856.CDS.51

30. Nitric Oxide Synthase (Intermediate Forming) (NOS1), EC 1.14.13.39
   L-arginine + H+ + NADPH + O2 → H2O + NADP+ + N-(omega)-Hydroxyarginine  (cytosol)
   Genes: g.25856.CDS.2341

31. N-(omega)-Hydroxyarginine,NADPH:oxygen oxidoreductase (nitric-oxide-forming) (NWHARGOX), EC 1.14.13.165
   NADPH + 2 N-(omega)-Hydroxyarginine + 2 O2 → 2 L-citrulline + 2 H2O + H+ + NADP+ + 2 Nitric oxide  (cytosol)
   Genes: g.25856.CDS.2341

32. Proline dehydrogenase (trans-4-Hydroxy-L-proline) (PROD3), EC 1.5.99.8
   trans-4-hydroxy-L-proline + FAD ⇌ L-1-Pyrroline-3-hydroxy-5-carboxylate + FADH2 + H+  (cytosol)
   Genes: g.25856.CDS.2228 or g.25856.CDS.1992

33. N-succinyl-L-citrulline desuccinylase (spontaneous) (SUCCITRDSs)
   H2O + N-succinyl-L-citrulline → L-citrulline + H+ + Succinate  (cytosol)

Genes: g.25856.CDS.4894, g.25856.CDS.1059, g.25856.CDS.4500, g.25856.CDS.4311, 1246477.3.peg.1849, 1246477.3.1843_7.peg, 1246477.3.1844_7.peg, g.25856.CDS.2756, g.25856.CDS.3652, g.25856.CDS.2421, g.25856.CDS.4945, g.25856.CDS.4825, g.25856.CDS.2038, g.25856.CDS.3541, g.25856.CDS.2322, g.25856.CDS.2834, g.25856.CDS.1147, g.25856.CDS.2781, g.25856.CDS.4600, g.25856.CDS.822, g.25856.CDS.246, g.25856.CDS.1905, g.25856.CDS.428, g.25856.CDS.5181, g.25856.CDS.944, g.25856.CDS.1793, g.25856.CDS.2907, g.25856.CDS.3259, g.25856.CDS.3373, 1246477.3.93.peg, g.25856.CDS.4182, 1246477.3.92.peg, g.25856.CDS.51, g.25856.CDS.2730, g.25856.CDS.286, g.25856.CDS.107, g.25856.CDS.656, g.25856.CDS.2341, 1246477.3.1136.peg, 1246477.3.4982.peg, g.25856.CDS.93, 1246477.3.3316_17.peg, 1246477.3.3801_17.peg, 1246477.3.775_17.peg, 1246477.3.peg.657, 1246477.3.peg.94, g.25856.CDS.8, g.25856.CDS.561, g.25856.CDS.2228, g.25856.CDS.1992, g.25856.CDS.2001, g.25856.CDS.2235